Pathway: Biosynthesis of type II polyketide products - Streptantibioticus cattleyicolor NRRL 8057 = DSM 46488
KEGG pathway sct01057
Organism: Streptantibioticus cattleyicolor NRRL 8057 = DSM 46488 (Prokaryotes > Bacteria > Actinomycetota > Streptantibioticus)
Genes are placed on KEGG's reference pathway by orthology. The organism may not use every step.
Class: Metabolism > Metabolism of terpenoids and polyketides

Reactions:
  Tetracycline => Chlortetracycline. Tetracycline + FADH2 + Cl- + Oxygen + H+ <=> Chlortetracycline + FAD + 2 H2O (R11478, EC 1.14.19.49). Catalysed by tetracycline 7-halogenase / FADH2 O2-dependent halogenase: SCAT_5600.
  Octaketide bicyclic intermediate => (S)-Chiral alcohol. Octaketide bicyclic intermediate + NADPH + H+ <=> (S)-Chiral alcohol + NADP+ (R09306, EC 1.1.1.-). Catalysed by ketoreductase RED1: SCAT_p0753.
  (S)-Chiral alcohol <=> (S)-Hemiketal (R09307). Catalysed by ketoreductase RED1: SCAT_p0753.
  (S)-Hemiketal => (S)-DNPA. (S)-Hemiketal <=> (S)-DNPA + H2O (R09308, EC 4.2.1.-). Catalysed by ketoreductase RED1: SCAT_p0753.
